Oxidative Phosphorylation in Aquincola tertiaricarbonis MIMtkpLc11
Subsystem of EMBL GEMs Aquincola tertiaricarbonis MIMtkpLc11, a genome-scale metabolic model of Aquincola tertiaricarbonis MIMtkpLc11. It holds 26 reactions and 38 genes.
The model file names no subsystems; reactions are grouped by the subsystem or pathway that their identifiers have in BiGG, VMH, KEGG or MetaCyc, so a group may be only a fragment of its pathway.

reaction | equation | compartment | EC | gene rule | PMID
CA2abc: Calcium transport via ABC system | ATP [cytosol] + H2O [cytosol] + Calcium [extracellular space] → ADP [cytosol] + Calcium [cytosol] + H+ [cytosol] + Phosphate [cytosol] | several | 3.6.3.8 | WP_046112605.1 | -
CYTBD: Cytochrome oxidase bd (ubiquinol-8: 2 protons) | 2 H+ [cytosol] + 0.5 O2 [cytosol] + Ubiquinol-8 [cytosol] → H2O [cytosol] + Ubiquinone-8 [cytosol] + 2 H+ [extracellular space] | several | - | WP_046111750.1 and WP_046111751.1 | -
CYTBDpp: Cytochrome oxidase bd (ubiquinol-8: 2 protons) (periplasm) | 2 H+ [cytosol] + 0.5 O2 [cytosol] + Ubiquinol-8 [cytosol] → H2O [cytosol] + Ubiquinone-8 [cytosol] + 2 H+ [periplasm] | several | - | (WP_046111750.1 and WP_046111751.1) or (WP_046115569.1 and WP_046115604.1) | -
G3PD5: Glycerol-3-phosphate dehydrogenase (ubiquinone-8) | Glycerol 3-phosphate + Ubiquinone-8 → Dihydroxyacetone phosphate + Ubiquinol-8 | cytosol | - | WP_046113271.1 | -
GLCDe: Glucose dehydrogenase (ubiquinone-8 as acceptor) | Ubiquinone-8 [cytosol] + D-Glucose [extracellular space] + H2O [extracellular space] → Ubiquinol-8 [cytosol] + D-Gluconate [extracellular space] + H+ [extracellular space] | several | - | WP_046114015.1 | -
GLCDpp: Glucose dehydrogenase (ubiquinone-8 as acceptor) (periplasm) | Ubiquinone-8 [cytosol] + D-Glucose [periplasm] + H2O [periplasm] → Ubiquinol-8 [cytosol] + D-Gluconate [periplasm] + H+ [periplasm] | several | - | WP_046111567.1 or WP_046114015.1 or WP_046115308.1 | -
L_LACD2: L-Lactate dehydrogenase (ubiquinone) | L-Lactate + Ubiquinone-8 → Pyruvate + Ubiquinol-8 | cytosol | 1.1.2.3 | WP_046111609.1 | -
POX: Pyruvate oxidase | H2O + Pyruvate + Ubiquinone-8 → Acetate + CO2 + Ubiquinol-8 | cytosol | - | WP_046116284.1 | -
NADH5: NADH dehydrogenase (ubiquinone-8 ) | H+ + NADH + Ubiquinone-8 → NAD+ + Ubiquinol-8 | cytosol | - | WP_046116246.1 | -
NADPHQR2: NADPH Quinone Reductase (Ubiquinone-8) | H+ + NADPH + Ubiquinone-8 → NADP+ + Ubiquinol-8 | cytosol | - | WP_046111918.1 or WP_046115970.1 or WP_083440435.1 | -
NADTRHD: NAD transhydrogenase | NAD+ + NADPH → NADH + NADP+ | cytosol | 1.6.1.3 | WP_046113229.1 and WP_046113231.1 | -
NTRIR2x: Nitrite Reductase (NADH) | 5 H+ + 3 NADH + Nitrite → 2 H2O + 3 NAD+ + Ammonium | cytosol | 1.7.1.4 | WP_046115268.1 and WP_046115269.1 | -
QRr | H+ + NADPH + Ubiquinone → NADP+ + Ubiquinol | cytosol | - | WP_046114036.1 | -
SUCDi: Succinate dehydrogenase (irreversible) | Ubiquinone-8 + Succinate → Fumarate + Ubiquinol-8 | cytosol | - | WP_046111704.1 and WP_046111705.1 and WP_046111706.1 and WP_046111707.1 | -
THD2: NAD(P) transhydrogenase | NADH [cytosol] + NADP+ [cytosol] + 2 H+ [extracellular space] → 2 H+ [cytosol] + NAD+ [cytosol] + NADPH [cytosol] | several | 1.6.1.1 | WP_046113229.1 and WP_046113231.1 | -
THD2pp: NAD(P) transhydrogenase (periplasm) | NADH [cytosol] + NADP+ [cytosol] + 2 H+ [periplasm] → 2 H+ [cytosol] + NAD+ [cytosol] + NADPH [cytosol] | several | 1.6.1.1 | WP_046113229.1 and WP_046113231.1 | -
TRDR: Thioredoxin reductase (NADPH) | H+ + NADPH + Oxidized thioredoxin → NADP+ + Reduced thioredoxin | cytosol | 1.8.1.9 | WP_046112137.1 or WP_046112379.1 or WP_046113019.1 or WP_046113740.1 or WP_046113999.1 or (WP_046113740.1 and WP_046115677.1) | -
CYO1b | 0.5 O2 + 2 Ferrocytochrome c C42H53FeN8O6S2 → H2O + 2 Ferricytochrome c | cytosol | - | WP_046115715.1 and WP_046115717.1 and WP_046115744.1 and WP_046115745.1 | -
CYO1_KT: CYO1 KT | 2 H+ [cytosol] + Ubiquinol-8 [cytosol] + 2 Ferricytochrome c [cytosol] → Ubiquinone-8 [cytosol] + 2 H+ [periplasm] + 2 Ferrocytochrome c C42H53FeN8O6S2 [cytosol] | several | - | WP_046111075.1 and WP_046111076.1 and WP_046111077.1 | -
CYTBD2pp: Cytochrome oxidase bd (menaquinol-8: 2 protons) (periplasm) | 2 H+ [cytosol] + Menaquinol 8 [cytosol] + 0.5 O2 [cytosol] → H2O [cytosol] + Menaquinone 8 [cytosol] + 2 H+ [periplasm] | several | - | WP_046111750.1 and WP_046111751.1 | -
L_LACD3: L-Lactate dehydrogenase (menaquinone) | L-Lactate + Menaquinone 8 → Menaquinol 8 + Pyruvate | cytosol | 1.1.2.3 | WP_046111609.1 | -
NADH10: NADH dehydrogenase (menaquinone-8 & 0 protons) | H+ + Menaquinone 8 + NADH → Menaquinol 8 + NAD+ | cytosol | - | WP_046113690.1 or WP_046116246.1 | -
NADPHQR3: NADPH Quinone Reductase (Menaquinone-8) | H+ + Menaquinone 8 + NADPH → Menaquinol 8 + NADP+ | cytosol | - | WP_046113690.1 or WP_046115970.1 | -
NADH9: NADH dehydrogenase (demethylmenaquinone-8 & 0 protons) | 2-Demethylmenaquinone 8 + H+ + NADH → 2-Demethylmenaquinol 8 + NAD+ | cytosol | - | WP_046116246.1 | -
TMAOR2e: Trimethylamine N-oxide reductase (demethylmenaquinol 8) | 2-Demethylmenaquinol 8 [cytosol] + H+ [extracellular space] + Trimethylamine N-oxide [extracellular space] → 2-Demethylmenaquinone 8 [cytosol] + H2O [extracellular space] + Trimethylamine [extracellular space] | several | - | - | -
NADPHQR4: NADPH Quinone Reductase (2-Demethylmenaquinone-8) | 2-Demethylmenaquinone 8 + H+ + NADPH → 2-Demethylmenaquinol 8 + NADP+ | cytosol | - | WP_046115970.1 | -

Genes: WP_046112605.1, WP_046115715.1, WP_046115717.1, WP_046115744.1, WP_046115745.1, WP_046111075.1, WP_046111076.1, WP_046111077.1, WP_046111750.1, WP_046111751.1, WP_046115569.1, WP_046115604.1, WP_046113271.1, WP_046114015.1, WP_046111567.1, WP_046115308.1, WP_046111609.1, WP_046113690.1, WP_046116246.1, WP_046111918.1, WP_046115970.1, WP_083440435.1, WP_046113229.1, WP_046113231.1, WP_046115268.1, WP_046115269.1, WP_046116284.1, WP_046114036.1, WP_046111704.1, WP_046111705.1, WP_046111706.1, WP_046111707.1, WP_046112137.1, WP_046112379.1, WP_046113019.1, WP_046113740.1, WP_046113999.1, WP_046115677.1